Organism: Colwellia ponticola. Proteins placed by automatic annotation (unreviewed entries).

Sub-pathway: N-formimidoyl-L-glutamate from L-histidine
Step 1 of 3: histidine ammonia-lyase (EC 4.3.1.3). Genes: hutH (FCS21_09600, A0A8H2JKW9)
  L-histidine = trans-urocanate + NH4(+) [RHEA:21232]
Step 2 of 3: urocanate hydratase (EC 4.2.1.49). Genes: hutU (FCS21_09595, A0A8H2JLC5)
  4-imidazolone-5-propanoate = trans-urocanate + H2O [RHEA:13101]
Step 3 of 3: imidazolonepropionase (EC 3.5.2.7). Genes: hutI (FCS21_09585, A0A8H2JMX0)
  4-imidazolone-5-propanoate + H2O = N-formimidoyl-L-glutamate [RHEA:23660]

Pathway: L-histidine degradation into L-glutamate (amino-acid degradation) in Colwellia ponticola.
